Organism: Microvirga thermotolerans. Proteins placed by automatic annotation (unreviewed entries).

Sub-pathway: D-ribose 5-phosphate from D-ribulose 5-phosphate (non-oxidative stage)
Step 1 of 1: ribose-5-phosphate isomerase (EC 5.3.1.6). Genes: rpiA (GDR74_12825, A0A5P9JX72)
  aldehydo-D-ribose 5-phosphate = D-ribulose 5-phosphate [RHEA:14657]

Sub-pathway: D-glyceraldehyde 3-phosphate and beta-D-fructose 6-phosphate from D-ribose 5-phosphate and D-xylulose 5-phosphate (non-oxidative stage)
Step 2 of 3: transaldolase (EC 2.2.1.2). Genes: tal (GDR74_02910, A0A5P9JR96)
  D-sedoheptulose 7-phosphate + D-glyceraldehyde 3-phosphate = D-erythrose 4-phosphate + beta-D-fructose 6-phosphate [RHEA:17053]

Pathway: pentose phosphate pathway (carbohydrate degradation) in Microvirga thermotolerans.
